A KEGG organism pathway
Organism: Actibacterium sp. EMB200-NS6 (Prokaryotes > Bacteria > Alphaproteobacteria > Actibacterium)
Derived from the reference map by orthology, which does not show that the pathway is active here.
Only part of this genome's gene assignments is listed here.

Reactions
* 3-Oxo-OPC8-CoA => OPC6-CoA. OPC6-CoA + Acetyl-CoA <=> CoA + 3-Oxo-OPC8-CoA (R07891, EC 2.3.1.16). Catalysed by acetyl-CoA acyltransferase: TQ29_18105.
* 3-Oxo-OPC6-CoA => OPC4-CoA. OPC4-CoA + Acetyl-CoA <=> CoA + 3-Oxo-OPC6-CoA (R07895, EC 2.3.1.16). Catalysed by acetyl-CoA acyltransferase: TQ29_18105.
* 3-Oxo-OPC4-CoA => (+)-7-Isojasmonic acid CoA. (+)-7-Isojasmonic acid CoA + Acetyl-CoA <=> CoA + 3-Oxo-OPC4-CoA (R07899, EC 2.3.1.16). Catalysed by acetyl-CoA acyltransferase: TQ29_18105.

Name of this pathway: alpha-Linolenic acid metabolism - Actibacterium sp. EMB200-NS6
KEGG pathway con00592
Class: Metabolism > Lipid metabolism
